One subsystem of Corynebacterium-Pseudopelargi (paromita98/RECONSTRUCTION-OF-GENOME-SCALE-METABOLIC-MODEL), a genome-scale metabolic model of Corynebacterium pseudopelargi: 3 reactions and 5 genes.

1. (R)-Lactaldehyde:NAD+ 2-oxidoreductase, EC 1.2.1.47
   H2O + NAD + D-Lactaldehyde => 2 H+ + NADH + D-Lactate  (cytosol)
   Genes: NZ_CP033898_1_149884_148424 or NZ_CP033898_1_1668525_1667101 or NZ_CP033898_1_1733825_1732392 or NZ_CP033898_1_1740723_1742165

2. (R)-Lactate:ferricytochrome-c 2-oxidoreductase, EC 1.1.2.4
   2 Cytochrome c3+ + D-Lactate => 2 H+ + Pyruvate + 2 Cytochrome c2+  (cytosol)

3. (R)-Lactaldehyde:NAD+ oxidoreductase, EC 1.1.1.78
   NAD + D-Lactaldehyde <=> H+ + NADH + 2-Oxopropanal  (cytosol)
   Genes: NZ_CP033898_1_1696349_1695564

Genes: NZ_CP033898_1_149884_148424, NZ_CP033898_1_1668525_1667101, NZ_CP033898_1_1733825_1732392, NZ_CP033898_1_1740723_1742165, NZ_CP033898_1_1696349_1695564

Subsystem: methylglyoxal degradation VI